Purine nucleoside salvage in [Eubacterium] cellulosolvens 6

Class: Purine metabolism. Proteins placed by automatic annotation (unreviewed entries).

Member: purine-nucleoside phosphorylase (EC 2.4.2.1). Genes: EubceDRAFT1_1749 (I5AUQ3)
  a purine 2'-deoxy-D-ribonucleoside + phosphate = a purine nucleobase + 2-deoxy-alpha-D-ribose 1-phosphate [RHEA:36431]
